TRNA-queuosine biosynthesis in Sulfuricurvum kujiense DSM 16994

Class: tRNA modification. Proteins placed by automatic annotation (unreviewed entries).

Member: preQ1 synthase (EC 1.7.1.13). Genes: queF (Sulku_0005, E4TW57)
  7-aminomethyl-7-carbaguanine + 2 NADP(+) = 7-cyano-7-carbaguanine + 2 NADPH + 3 H(+) [RHEA:13409]
Member: tRNA-guanosine(34) preQ1 transglycosylase (EC 2.4.2.29). Genes: tgt (Sulku_0977, E4U2Q6)
  7-aminomethyl-7-carbaguanine + guanosine(34) in tRNA = 7-aminomethyl-7-carbaguanosine(34) in tRNA + guanine [RHEA:24104]
Member: S-adenosylmethionine:tRNA ribosyltransferase-isomerase (EC 2.4.99.17). Genes: queA (Sulku_0597, E4U0G6)
  7-aminomethyl-7-carbaguanosine(34) in tRNA + S-adenosyl-L-methionine = epoxyqueuosine(34) in tRNA + adenine + L-methionine + 2 H(+) [RHEA:32155]
Member: epoxyqueuosine reductase (EC 1.17.99.6). Genes: queH (Sulku_1838, E4U1G1)
  epoxyqueuosine(34) in tRNA + AH2 = queuosine(34) in tRNA + A + H2O [RHEA:32159]
